1,4-dihydroxy-2-naphthoate biosynthesis in Mycobacterium shinjukuense

Class: Quinol/quinone metabolism. Proteins placed by automatic annotation (unreviewed entries).

Sub-pathway: 1,4-dihydroxy-2-naphthoate from chorismate
Step 2 of 7: 2-succinyl-5-enolpyruvyl-6-hydroxy-3-cyclohexene-1-carboxylic-acid synthase (EC 2.2.1.9). Genes: menD (MSHI_28820, A0A7I7MSE6)
  isochorismate + 2-oxoglutarate + H(+) = 5-enolpyruvoyl-6-hydroxy-2-succinyl-cyclohex-3-ene-1-carboxylate + CO2 [RHEA:25593]
Step 4 of 7: o-succinylbenzoate synthase (EC 4.2.1.113). Genes: menC (MSHI_28840, A0A7I7MRV9)
  (1R,6R)-6-hydroxy-2-succinyl-cyclohexa-2,4-diene-1-carboxylate = 2-succinylbenzoate + H2O [RHEA:10196]
Step 6 of 7: 1,4-dihydroxy-2-naphthoyl-CoA synthase (EC 4.1.3.36). Genes: menB (MSHI_28870, A0A7I7MRY2)
  2-succinylbenzoyl-CoA + H(+) = 1,4-dihydroxy-2-naphthoyl-CoA + H2O [RHEA:26562]
